Taurine and hypotaurine metabolism - Mucinivorans hirudinis
KEGG pathway rbc00430
Organism: Mucinivorans hirudinis (Prokaryotes > Bacteria > Bacteroidota > Mucinivorans)
Projected from a reference pathway through KEGG orthologs, so not all of it need apply to this organism.
Class: Metabolism > Metabolism of other amino acids

[Phosphate acetyltransferase-acetate kinase pathway, acetyl-CoA => acetate (module M00579, complete in this genome)]
(1) Acetyl-CoA <=> Acetyl phosphate. Acetyl-CoA + Orthophosphate <=> CoA + Acetyl phosphate (R00230, EC 2.3.1.8). Catalysed by phosphate acetyltransferase: BN938_0735.
(2) Acetyl phosphate <=> Acetate. ATP + Acetate <=> ADP + Acetyl phosphate (R00315, EC 2.7.2.1). Catalysed by acetate kinase: BN938_0736.

[Modules complete in this genome]
Phosphate acetyltransferase-acetate kinase pathway, acetyl-CoA => acetate (M00579)
